Tryptophan metabolism in Halococcus morrhuae DSM1307
Subsystem of AGORA2 Halococcus morrhuae DSM1307, a genome-scale metabolic model of Halococcus morrhuae DSM1307, version 2.01. It holds 14 reactions and 13 genes.
Reactions are grouped by the subsystem they have in other AGORA2 strains.

1. 5-Hydroxy-L-Tryptophan Decarboxy-Lyase, EC 4.1.1.28
   5-hydroxy-L-tryptophan + H+ => CO2 + Serotonin  (cytoplasm)
   Genes: g.224181.CDS.71

2. 5-Hydroxykynurenamine Decarboxy-Lyase, EC 4.1.1.28
   5-hydroxykynurenine + H+ => 5-Hydroxykynurenamine + CO2  (cytoplasm)
   Genes: g.224181.CDS.71

3. Acetyl Coenzyme A C-Acetyltransferase, EC 2.3.1.9
   2 Acetyl-CoA <=> Acetoacetyl-CoA + CoA  (cytoplasm)

4. anthranilate synthase, EC 4.1.3.27
   chorismate + L-glutamine => anthranilate + L-glutamate + H+ + Pyruvate  (cytoplasm)
   Genes: g.224181.CDS.3016 and g.224181.CDS.2998

5. anthranilate phosphoribosyltransferase, EC 2.4.2.18
   anthranilate + 5-Phospho-alpha-D-ribose 1-diphosphate => Diphosphate + N-(5-Phospho-D-ribosyl)anthranilate  (cytoplasm)
   Genes: g.224181.CDS.2986

6. phosphoribosylanthranilate isomerase, EC 5.3.1.24
   N-(5-Phospho-D-ribosyl)anthranilate <=> 1-(2-Carboxyphenylamino)-1-deoxy-D-ribulose 5-phosphate  (cytoplasm)
   Genes: g.224181.CDS.3008

7. indole-3-glycerol-phosphate synthase, EC 4.1.1.48
   1-(2-Carboxyphenylamino)-1-deoxy-D-ribulose 5-phosphate + H+ => C-(3-Indolyl)-glycerol 3-phosphate + CO2 + H2O  (cytoplasm)
   Genes: g.224181.CDS.1410

8. tryptophan synthase (indoleglycerol phosphate), EC 4.2.1.20
   C-(3-Indolyl)-glycerol 3-phosphate + L-serine => Glyceraldehyde 3-phosphate + H2O + L-tryptophan  (cytoplasm)
   Genes: (g.224181.CDS.1321 and (g.224181.CDS.1663 or g.224181.CDS.881 or g.224181.CDS.307)) or g.224181.CDS.407

9. L-Tryptophan Decarboxy-Lyase, EC 4.1.1.28
   H+ + L-tryptophan => CO2 + Tryptamine  (cytoplasm)
   Genes: g.224181.CDS.71

10. Tryptophanase (L-tryptophan) irreversible
   H2O + L-tryptophan => Indole + Ammonium + Pyruvate  (cytoplasm)
   Genes: g.224181.CDS.2213

11. tryptophan synthase (indole), EC 4.2.1.122, 4.2.1.20
   Indole + L-serine => H2O + L-tryptophan  (cytoplasm)
   Genes: ((g.224181.CDS.307 or g.224181.CDS.881 or g.224181.CDS.1663) and g.224181.CDS.1321) or g.224181.CDS.407

12. tryptophan synthase (indoleglycerol phosphate), EC 4.1.2.8, 4.2.1.20
   C-(3-Indolyl)-glycerol 3-phosphate => Glyceraldehyde 3-phosphate + Indole  (cytoplasm)
   Genes: (g.224181.CDS.1321 and (g.224181.CDS.307 or g.224181.CDS.881 or g.224181.CDS.1663)) or g.224181.CDS.407

13. anthranilate synthase 2, EC 4.1.3.27
   chorismate + Ammonium => anthranilate + H2O + H+ + Pyruvate  (cytoplasm)
   Genes: g.224181.CDS.3016 and g.224181.CDS.2998

14. 3-Hydroxy-L-Kynurenine Hydrolase, EC 3.7.1.3
   H2O + 3-hydroxy-L-kynurenine => 3-hydroxyanthranilate + L-alanine  (cytoplasm)
   Genes: g.224181.CDS.1147

Genes: g.224181.CDS.71, g.224181.CDS.2986, g.224181.CDS.3016, g.224181.CDS.2998, g.224181.CDS.1147, g.224181.CDS.1410, g.224181.CDS.3008, g.224181.CDS.2213, g.224181.CDS.1321, g.224181.CDS.1663, g.224181.CDS.881, g.224181.CDS.307, g.224181.CDS.407